# VEGF signaling pathway - Alligator mississippiensis (American alligator)
KEGG pathway amj04370
Organism: Alligator mississippiensis (American alligator) (Eukaryotes > Animals > Reptiles > Crocodylia)
The steps and any description are KEGG's general ones. This genome's genes are matched to them by orthology.
Class: Environmental Information Processing > Signal transduction

There is now much evidence that VEGFR-2 is the major mediator of VEGF-driven responses in endothelial cells and it is considered to be a crucial signal transducer in both physiologic and pathologic angiogenesis. The binding of VEGF to VEGFR-2 leads to a cascade of different signaling pathways, resulting in the up-regulation of genes involved in mediating the proliferation and migration of endothelial cells and promoting their survival and vascular permeability. For example, the binding of VEGF to VEGFR-2 leads to dimerization of the receptor, followed by intracellular activation of the PLCgamma;PKC-Raf kinase-MEK-mitogen-activated protein kinase (MAPK) pathway and subsequent initiation of DNA synthesis and cell growth, whereas activation of the phosphatidylinositol 3' -kinase (PI3K)-Akt pathway leads to increased endothelial-cell survival. Activation of PI3K, FAK, and p38 MAPK is implicated in cell migration signaling.

[Interactions and regulation (reference wiring, genes placed by orthology)]
- Key: -> activation, -| inhibition, => induced expression, =| repressed expression, --- binding, -+- dissociation, ..> indirect effect, -/- lost interaction, ... state change.
- VEGFA -> KDR
- KDR -> SH2D2A; PLCG1/PLCG2/102574067 [PLCG1]; SHC2; PTK2; PXN; CDC42; PIK3CD group (PIK3CD, PIK3CA, PIK3CB, PIK3R3, PIK3R2, PIK3R1); SRC
- PLCG1/PLCG2/102574067 [PLCG1] -> PPP3CA group (PPP3CA, PPP3CC, PPP3CB, PPP3R1); PLA2G4E group (PLA2G4E, PLA2G4F, PLA2G4B, PLA2G4D, PLA2G4F.1, PLA2G4C, PLA2G4A, 102571708 [PLA2G4], 102571930 [PLA2G4], 102571167 [PLA2G4], 106736657 [PLA2G4], 102572385 [PLA2G4], 102573092 [PLA2G4]); NOS3 via Calcium cation
- PLCG1/PLCG2/102574067 [PLCG1] -> PRKCA/PRKCB/PRKCG via Diacylglycerol
- PLCG1/PLCG2/102574067 [PLCG1] --- SH2D2A
- PRKCA/PRKCB/PRKCG -> RAF1
- PRKCA/PRKCB/PRKCG -> SPHK1/SPHK2 (phosphorylation)
- SPHK1/SPHK2 ..> HRAS group (HRAS, KRAS, NRAS, 102575936 [KRAS])
- HRAS group -> RAF1
- RAF1 -> MAP2K1/MAP2K2 (phosphorylation)
- MAP2K1/MAP2K2 -> MAPK1/106737342 [ERK]/109282845 [ERK] (phosphorylation)
- MAPK1/106737342 [ERK]/109282845 [ERK] -> PLA2G4E group
- PPP3CA group -> NFATC2 (dephosphorylation)
- NFATC2 => PTGS2
- SRC -> PIK3CD group
- PIK3CD group -> RAC1/RAC2/RAC3; AKT2/AKT3/AKT1 via Phosphatidylinositol-3,4,5-trisphosphate
- AKT2/AKT3/AKT1 -> NOS3 (phosphorylation)
- AKT2/AKT3/AKT1 -| CASP9; BAD (phosphorylation)
- CDC42 -> MAPK12 group (MAPK12, MAPK11, MAPK13, MAPK14)
- MAPK12 group -> MAPKAPK2/MAPKAPK3 (phosphorylation)
- MAPKAPK2/MAPKAPK3 -> HSPB1 (phosphorylation)

[Genes]
- VEGFA (102576555): vascular endothelial growth factor A [K05448]
- KDR (102567818): kinase insert domain receptor [K05098; EC 2.7.10.1]
- SH2D2A (102572591): SH2 domain containing 2A [K08273]
- 102574067: 1-phosphatidylinositol 4,5-bisphosphate phosphodiesterase gamma-1 [K01116; EC 3.1.4.11]
- PLCG1 (102563626): phospholipase C gamma 1 [K01116; EC 3.1.4.11]
- PLCG2 (106736910): phospholipase C gamma 2 [K05859; EC 3.1.4.11]
- PRKCA (102572836): protein kinase C alpha [K02677; EC 2.7.11.13]
- PRKCB (102572486): protein kinase C beta [K19662; EC 2.7.11.13]
- PRKCG (102574559): protein kinase C gamma [K19663; EC 2.7.11.13]
- SPHK1 (102558563): sphingosine kinase 1 [K04718; EC 2.7.1.91]
- SPHK2 (102566845): sphingosine kinase 2 [K04718; EC 2.7.1.91]
- HRAS (102562157): HRas proto-oncogene, GTPase [K02833]
- KRAS (102574430): KRAS proto-oncogene, GTPase [K07827]
- 102575936: GTPase HRas [K07827]
- NRAS (102566357): neuroblastoma RAS viral oncogene homolog [K07828]
- RAF1 (102576986): Raf-1 proto-oncogene, serine/threonine kinase [K04366; EC 2.7.11.1]
- MAP2K1 (102563228): mitogen-activated protein kinase kinase 1 [K04368; EC 2.7.12.2]
- MAP2K2 (106736997): mitogen-activated protein kinase kinase 2 [K04369; EC 2.7.12.2]
- 106737342: mitogen-activated protein kinase 3 [K04371; EC 2.7.11.24]
- MAPK1 (102561718): mitogen-activated protein kinase 1 [K04371; EC 2.7.11.24]
- 109282845: mitogen-activated protein kinase 3-like [K04371; EC 2.7.11.24]
- 102571708: cytosolic phospholipase A2 epsilon [K16342; EC 3.1.1.4]
- PLA2G4E (102572619): cytosolic phospholipase A2 epsilon [K16342; EC 3.1.1.4]
- 102571930: cytosolic phospholipase A2 epsilon-like [K16342; EC 3.1.1.4]
- 102571167: cytosolic phospholipase A2 epsilon [K16342; EC 3.1.1.4]
- 106736657: cytosolic phospholipase A2 zeta-like [K16342; EC 3.1.1.4]
- 102572385: cytosolic phospholipase A2 epsilon [K16342; EC 3.1.1.4]
- PLA2G4F (102573324): cytosolic phospholipase A2 delta [K16342; EC 3.1.1.4]
- PLA2G4B (102568256): cytosolic phospholipase A2 beta [K16342; EC 3.1.1.4]
- PLA2G4D (102572848): phospholipase A2 group IVD [K16342; EC 3.1.1.4]
- 102573092: cytosolic phospholipase A2 zeta-like [K16342; EC 3.1.1.4]
- PLA2G4F.1 (102568705): cytosolic phospholipase A2 epsilon [K16342; EC 3.1.1.4]
- PLA2G4C (102570036): phospholipase A2 group IVC [K16342; EC 3.1.1.4]
- PLA2G4A (102564564): phospholipase A2 group IVA [K16342; EC 3.1.1.4]
- PPP3CA (102576759): protein phosphatase 3 catalytic subunit alpha [K04348; EC 3.1.3.16]
- PPP3CC (102576061): protein phosphatase 3 catalytic subunit gamma [K04348; EC 3.1.3.16]
- PPP3CB (102573328): protein phosphatase 3 catalytic subunit beta [K04348; EC 3.1.3.16]
- PPP3R1 (106737480): protein phosphatase 3 regulatory subunit B, alpha [K06268]
- NFATC2 (102565601): nuclear factor of activated T-cells 2 [K17332]
- PTGS2 (106736995): prostaglandin-endoperoxide synthase 2 [K11987; EC 1.14.99.1]
- PTK2 (106736955): protein tyrosine kinase 2 [K05725; EC 2.7.10.2]
- SHC2 (102565747): SHC adaptor protein 2 [K17447]
- PXN (102559351): paxillin [K05760]
- CDC42 (102558748): cell division cycle 42 [K04393]
- MAPK12 (102571419): mitogen-activated protein kinase 12 [K04441; EC 2.7.11.24]
- MAPK11 (102571177): mitogen-activated protein kinase 11 [K04441; EC 2.7.11.24]
- MAPK13 (106736779): mitogen-activated protein kinase 13 [K04441; EC 2.7.11.24]
- MAPK14 (102565670): mitogen-activated protein kinase 14 [K04441; EC 2.7.11.24]
- MAPKAPK2 (102563674): mitogen-activated protein kinase-activated protein kinase 2 [K04443; EC 2.7.11.1]
- MAPKAPK3 (106736633): mitogen-activated protein kinase-activated protein kinase 3 [K04444; EC 2.7.11.1]
- HSPB1 (102575596): heat shock protein family B (small) member 1 [K04455]
- SRC (102567804): SRC proto-oncogene, non-receptor tyrosine kinase [K05704; EC 2.7.10.2]
- PIK3CD (102564312): phosphatidylinositol-4,5-bisphosphate 3-kinase catalytic subunit delta [K00922; EC 2.7.1.153]
- PIK3CA (106737094): phosphatidylinositol-4,5-bisphosphate 3-kinase catalytic subunit alpha [K00922; EC 2.7.1.153]
- PIK3CB (102571877): phosphatidylinositol-4,5-bisphosphate 3-kinase catalytic subunit beta [K00922; EC 2.7.1.153]
- PIK3R3 (106737141): phosphoinositide-3-kinase regulatory subunit 3 [K02649]
- PIK3R2 (102567863): phosphoinositide-3-kinase regulatory subunit 2 [K02649]
- PIK3R1 (102570922): phosphoinositide-3-kinase regulatory subunit 1 [K02649]
- RAC1 (102576455): ras-related C3 botulinum toxin substrate 1 (rho family, small GTP binding protein Rac1) [K04392]
- RAC2 (102567702): ras-related C3 botulinum toxin substrate 2 (rho family, small GTP binding protein Rac2) [K07860]
- RAC3 (102563759): ras-related C3 botulinum toxin substrate 3 (rho family, small GTP binding protein Rac3) [K07861]
- AKT2 (102574794): RAC-beta serine/threonine-protein kinase [K04456; EC 2.7.11.1]
- AKT3 (102558879): AKT serine/threonine kinase 3 [K04456; EC 2.7.11.1]
- AKT1 (102564996): AKT serine/threonine kinase 1 [K04456; EC 2.7.11.1]
- NOS3 (102575253): nitric oxide synthase 3 [K13242; EC 1.14.13.39]
- CASP9 (102573968): caspase 9 [K04399; EC 3.4.22.62]
- BAD (109282419): BCL2 associated agonist of cell death [K02158]

[Compounds on the reference map, across all species]
Calcium cation; Diacylglycerol; Nitric oxide; D-myo-Inositol 1,4,5-trisphosphate; Prostaglandin I2; Phosphatidylinositol-3,4,5-trisphosphate

[Related pathways]
- Arachidonic acid metabolism; MAPK signaling pathway; Calcium signaling pathway; Focal adhesion
